A KEGG organism pathway
Organism: Paragemmobacter aquarius (Prokaryotes > Bacteria > Alphaproteobacteria > Paragemmobacter)
Genes are placed on KEGG's reference pathway by orthology. The organism may not use every step.

[Genes]
* mfd (HYN69_08120): transcription-repair coupling factor [K03723; EC 5.6.2.4]
* HYN69_07785: excinuclease ABC subunit A [K03701]
* HYN69_12615: excinuclease ABC subunit UvrB [K03702]
* HYN69_00210: excinuclease ABC subunit C [K03703]
* HYN69_04340: DNA helicase II [K03657; EC 5.6.2.4]

This pathway is Nucleotide excision repair - Paragemmobacter aquarius.
KEGG pathway geh03420
Class: Genetic Information Processing > Replication and repair
